A KEGG organism pathway
Organism: Echinops telfairi (small Madagascar hedgehog) (Eukaryotes > Animals > Mammals > other Eutheria)
Projected from a reference pathway through KEGG orthologs, so not all of it need apply to this organism.

[Interactions and regulation (reference wiring, genes placed by orthology)]
- CRH activates CRHR1/CRHR2.
- CRHR1/CRHR2 activates 101650626 [GNAS]/101654894 [GNAS].
- 101650626 [GNAS]/101654894 [GNAS] activates ADCY1 group (ADCY1, ADCY2, ADCY3, ADCY4, ADCY5, ADCY6, ADCY7, ADCY8, ADCY9).
- ADCY1 group activates 3',5'-Cyclic AMP.
- 3',5'-Cyclic AMP activates PRKACA/PRKACB.
- PRKACA/PRKACB activates CACNA1C group (CACNA1C, CACNA1D, CACNA1F, CACNA1S).
- PRKACA/PRKACB activates RAP1A group (RAP1A, RAP1B, 101641765 [RAP1B], 101664314 [RAP1B]) and CREB1 group (CREB1, ATF2, ATF4, CREB3L1, CREB3, CREB3L2, CREB3L4, CREB3L3, CREB5, ATF6B) by phosphorylation.
- RAP1A group activates BRAF.
- BRAF activates MAP2K1/MAP2K2 by phosphorylation.
- MAP2K1/MAP2K2 activates MAPK3/MAPK1 by phosphorylation.
- MAPK3/MAPK1 activates NR4A1 by phosphorylation.
- ASH2L group (ASH2L, RBBP5, WDR5B, WDR5, KMT2A, KMT2D) induces expression of CDKN2C, 101653356 [CDKN2B], 123521593 [CDKN2A] and CDKN1B.
- 123521593 [CDKN2A] inhibits the complex of CCND1 + CDK4/CDK6.
- The complex of CCND1 + CDK4/CDK6 phosphorylates RB1.
- RB1 has lost its interaction with E2F1/E2F2/E2F3.
- 101653356 [CDKN2B] inhibits the complex of CCND1 + CDK4/CDK6.
- CDKN2C inhibits the complex of CCND1 + CDK4/CDK6.
- CDKN1B inhibits the complex of CDK2 + CCNE1/CCNE2.
- The complex of CDK2 + CCNE1/CCNE2 phosphorylates RB1.
- RASD1 has lost its interaction with GNAI2/GNAI3/GNAI1.
- GNAI2/GNAI3/GNAI1 inhibits ADCY1 group.
- Calcium cation activates CAMK2B group (CAMK2B, CAMK2G, CAMK2D, CAMK2A).
- CAMK2B group activates RAP1A group.
- 2,3,7,8-Tetrachlorodibenzodioxin binds the complex of AHR/101657555 [AHR] + AIPL1/AIP.
- The complex of AHR/101657555 [AHR] + ARNT induces expression of CDKN1B.
- CDKN1A inhibits the complex of CDK2 + CCNE1/CCNE2.
- USP8 activates EGFR.
- EGFR indirectly activates MAPK3/MAPK1.
- AGT activates AGTR1.
- AGTR1 activates GNA11/101637893 [GNAQ].
- GNA11/101637893 [GNAQ] activates PLCB1 group (PLCB1, PLCB3, PLCB4, 101650582 [PLCB]).
- PLCB1 group activates D-myo-Inositol 1,4,5-trisphosphate.
- D-myo-Inositol 1,4,5-trisphosphate activates ITPR1/ITPR2/ITPR3.
- MC2R activates 101650626 [GNAS]/101654894 [GNAS].
- PRKACA/PRKACB inhibits KCNK2.
- PRKACA/PRKACB activates NR5A1, NR4A1, SP1, PBX1 and CREB1 group.
- NR5A1 induces expression of 101664498 [CYP11B1], 101641397 [CYP17A], STAR and NCEH1.
- CREB1 group induces expression of STAR, 101664498 [CYP11B1], 101641397 [CYP17A] and NCEH1.
- PBX1 induces expression of 101664498 [CYP11B1], 101641397 [CYP17A], STAR and NCEH1.
- SP1 induces expression of 101664498 [CYP11B1], 101641397 [CYP17A], STAR and NCEH1.
- NR4A1 induces expression of 101664498 [CYP11B1], 101641397 [CYP17A], STAR and NCEH1.
- Calcium cation inhibits KCNK2.
- WNT2 group (WNT2, WNT2B, WNT3A, WNT3, WNT4, WNT5B, WNT5A, WNT6, WNT7A, WNT7B, WNT8B, WNT8A, WNT9B, WNT9A, WNT10B, WNT10A, WNT11, WNT16, WNT1) activates FZD7 group (FZD7, FZD1, FZD2, FZD3, FZD4, FZD5, FZD6, FZD9, FZD10).
- FZD7 group activates DVL2/DVL1/DVL3.
- DVL2/DVL1/DVL3 inhibits GSK3B.
- GSK3B inhibits the complex of APC2/APC + AXIN1/AXIN2 + CTNNB1 by phosphorylation.
- The complex of APC2/APC + AXIN1/AXIN2 + CTNNB1 activates TCF7 group (TCF7, TCF7L1, TCF7L2, LEF1).

[Genes]
- HSD3B1 (101663671): 3 beta-hydroxysteroid dehydrogenase/Delta 5-->4-isomerase type 1 [K00070; EC 1.1.1.145, 5.3.3.1]
- WNT2 (101651785): protein Wnt-2 [K00182]
- WNT2B (101660424): protein Wnt-2b isoform X2 [K00182]
- WNT3A (101638407): protein Wnt-3a [K00312]
- WNT3 (101653676): proto-oncogene Wnt-3 [K00312]
- WNT4 (101647219): protein Wnt-4 [K00408]
- WNT5B (101658376): protein Wnt-5b [K00444]
- WNT5A (101663396): protein Wnt-5a isoform X1 [K00444]
- WNT6 (101661610): protein Wnt-6 [K00445]
- 101664498: cytochrome P450 11B2, mitochondrial [K00497; EC 1.14.15.4]
- 101660280: cholesterol side-chain cleavage enzyme, mitochondrial [K00498; EC 1.14.15.6]
- 101641397: steroid 17-alpha-hydroxylase/17,20 lyase [K00512; EC 1.14.14.19, 1.14.14.32]
- 101645438: steroid 21-hydroxylase [K00513; EC 1.14.14.16]
- WNT7A (101651048): protein Wnt-7a [K00572]
- WNT7B (101656448): protein Wnt-7b [K00572]
- WNT8B (101637931): protein Wnt-8b [K00714]
- WNT8A (101644829): protein Wnt-8a [K00714]
- WNT9B (101653050): protein Wnt-9b [K01064]
- WNT9A (101664591): protein Wnt-9a [K01064]
- WNT10B (101648596): protein Wnt-10b [K01357]
- WNT10A (101662542): protein Wnt-10a [K01357]
- WNT11 (101642476): protein Wnt-11 [K01384]
- WNT16 (101653677): protein Wnt-16 [K01558]
- 101648699: fumarate hydratase, mitochondrial [K01679; EC 4.2.1.2]
- FH (123521997): fumarate hydratase, mitochondrial [K01679; EC 4.2.1.2]
- APC2 (101640142): adenomatous polyposis coli protein 2 isoform X4 [K02085]
- APC (101656287): adenomatous polyposis coli protein isoform X3 [K02085]
- CDK4 (101654378): cyclin-dependent kinase 4 [K02089; EC 2.7.11.22]
- CDK6 (101645619): cyclin-dependent kinase 6 [K02091; EC 2.7.11.22]
- CTNNB1 (101656388): catenin beta-1 [K02105]
- AXIN1 (101647742): axin-1 [K02157]
- CDK2 (101642843): cyclin-dependent kinase 2 isoform X2 [K02206; EC 2.7.11.22]
- FZD2 (101643509): frizzled-2 [K02235]
- FZD3 (101664566): frizzled-3 [K02329]
- DVL2 (101646191): segment polarity protein dishevelled homolog DVL-2 [K02353]
- DVL1 (101652831): segment polarity protein dishevelled homolog DVL-1 isoform X2 [K02353]
- DVL3 (101659671): segment polarity protein dishevelled homolog DVL-3 isoform X2 [K02353]
- FZD4 (101657948): frizzled-4 [K02354]
- FZD5 (101647407): frizzled-5 [K02375]
- FZD6 (101639796): frizzled-6 isoform X1 [K02376]
- FZD7 (101640257): frizzled-7 [K02432]
- FZD1 (101643067): frizzled-1 [K02432]
- TCF7 (101657040): transcription factor 7 isoform X2 [K02620]
- FZD9 (101650133): frizzled-9 [K02842]
- FZD10 (101652101): frizzled-10 [K02842]
- GSK3B (101657537): glycogen synthase kinase-3 beta isoform X1 [K03083; EC 2.7.11.26]
- WNT1 (101648285): proto-oncogene Wnt-1 [K03209]
- AGTR1 (101646805): type-1 angiotensin II receptor [K04166]
- MC2R (101646149): melanocortin 2 receptor [K04200]
- PRKACA (101645802): cAMP-dependent protein kinase catalytic subunit alpha isoform X2 [K04345; EC 2.7.11.11]
- PRKACB (101649991): cAMP-dependent protein kinase catalytic subunit beta isoform X1 [K04345; EC 2.7.11.11]
- RAP1A (101661777): ras-related protein Rap-1A [K04353]
- EGFR (101652848): epidermal growth factor receptor [K04361; EC 2.7.10.1]
- BRAF (101657046): serine/threonine-protein kinase B-raf isoform X3 [K04365; EC 2.7.11.1]
- MAP2K1 (101650474): dual specificity mitogen-activated protein kinase kinase 1 [K04368; EC 2.7.12.2]
- MAP2K2 (101643986): dual specificity mitogen-activated protein kinase kinase 2 [K04369; EC 2.7.12.2]
- MAPK3 (101648971): mitogen-activated protein kinase 3 [K04371; EC 2.7.11.24]
- MAPK1 (101661786): mitogen-activated protein kinase 1 [K04371; EC 2.7.11.24]
- ATF4 (101650311): cyclic AMP-dependent transcription factor ATF-4 [K04374]
- AXIN2 (101646063): axin-2 [K04385]
- ATF2 (101656771): cyclic AMP-dependent transcription factor ATF-2 isoform X1 [K04450]
- NR4A1 (101659859): nuclear receptor subfamily 4 group A member 1 isoform X2 [K04465]
- TCF7L1 (101655177): transcription factor 7-like 1 [K04490]
- TCF7L2 (101657493): transcription factor 7-like 2 isoform X1 [K04491]
- LEF1 (101645834): lymphoid enhancer-binding factor 1 [K04492]
- CCND1 (101657154): G1/S-specific cyclin-D1 [K04503]
- CAMK2B (101638605): calcium/calmodulin-dependent protein kinase type II subunit beta isoform X1 [K04515; EC 2.7.11.17]
- CAMK2G (101644337): calcium/calmodulin-dependent protein kinase type II subunit gamma [K04515; EC 2.7.11.17]
- CAMK2D (101651457): calcium/calmodulin-dependent protein kinase type II subunit delta isoform X3 [K04515; EC 2.7.11.17]
- CAMK2A (101664486): calcium/calmodulin-dependent protein kinase type II subunit alpha isoform X1 [K04515; EC 2.7.11.17]
- CRHR1 (101648674): corticotropin releasing hormone receptor 1 [K04578]
- CRHR2 (101651659): corticotropin releasing hormone receptor 2 [K04579]
- GNAI2 (101641371): guanine nucleotide-binding protein G(i) subunit alpha-2 isoform X1 [K04630]
- GNAI3 (101643144): guanine nucleotide-binding protein G(i) subunit alpha-3 [K04630]
- GNAI1 (101658651): guanine nucleotide-binding protein G(i) subunit alpha-1 [K04630]
- 101650626: neuroendocrine secretory protein 55 [K04632]
- 101654894: guanine nucleotide-binding protein G(s) subunit alpha [K04632]
- 101637893: guanine nucleotide-binding protein G(q) subunit alpha [K04634]
- GNA11 (101648105): guanine nucleotide-binding protein subunit alpha-11 [K04635]
- SP1 (101656971): transcription factor Sp1 [K04684]
- 101653356: cyclin-dependent kinase 4 inhibitor B [K04685]
- CACNA1C (101656925): voltage-dependent L-type calcium channel subunit alpha-1C [K04850]
- CACNA1D (101651425): voltage-dependent L-type calcium channel subunit alpha-1D isoform X1 [K04851]
- CACNA1F (101662493): voltage-dependent L-type calcium channel subunit alpha-1F [K04853]
- CACNA1G (101659216): voltage-dependent T-type calcium channel subunit alpha-1G isoform X1 [K04854]
- CACNA1H (101653041): voltage-dependent T-type calcium channel subunit alpha-1H [K04855]
- CACNA1I (101650625): voltage-dependent T-type calcium channel subunit alpha-1I isoform X2 [K04856]
- CACNA1S (101658956): voltage-dependent L-type calcium channel subunit alpha-1S [K04857]
- KCNA4 (101644053): potassium voltage-gated channel Shaker-related subfamily A member 4 [K04877]
- KCNK2 (101664200): potassium channel subfamily K member 2 [K04913]
- KCNK3 (101651508): potassium channel subfamily K member 3 [K04914]
- ITPR1 (101654141): inositol 1,4,5-trisphosphate receptor type 1 [K04958]
- ITPR2 (101638553): inositol 1,4,5-trisphosphate receptor type 2 [K04959]
- ITPR3 (101657031): inositol 1,4,5-trisphosphate receptor type 3 [K04960]
- CRH (101654661): corticotropin-releasing hormone [K05256]
- PLCB1 (101647679): 1-phosphatidylinositol 4,5-bisphosphate phosphodiesterase beta-1 [K05858; EC 3.1.4.11]
- 101650582: 1-phosphatidylinositol 4,5-bisphosphate phosphodiesterase beta-2 [K05858; EC 3.1.4.11]
- PLCB3 (101651304): 1-phosphatidylinositol 4,5-bisphosphate phosphodiesterase beta-3 isoform X1 [K05858; EC 3.1.4.11]
- PLCB4 (101656854): 1-phosphatidylinositol 4,5-bisphosphate phosphodiesterase beta-4 isoform X3 [K05858; EC 3.1.4.11]
- CREB1 (101646557): cyclic AMP-responsive element-binding protein 1 isoform X1 [K05870]
- RB1 (101646101): retinoblastoma-associated protein isoform X5 [K06618]
- E2F3 (101646404): transcription factor E2F3 [K06620]
- 123521593: cyclin-dependent kinase 4 inhibitor B-like [K06621]
- CDKN2C (101647907): cyclin-dependent kinase 4 inhibitor C [K06622]
- CDKN1B (101641071): cyclin-dependent kinase inhibitor 1B [K06624]
- CDKN1A (101660587): cyclin-dependent kinase inhibitor 1 [K06625]
- CCNE1 (101649401): G1/S-specific cyclin-E1 isoform X1 [K06626]
- CCNE2 (101651720): G1/S-specific cyclin-E2 [K06626]
- 101641765: ras-related protein Rap-1b [K07836]
- RAP1B (101659498): ras-related protein Rap-1b [K07836]
- 101664314: ras-related protein Rap-1b-like [K07836]
- RASD1 (101642801): RAS, dexamethasone-induced Ras-related protein 1 [K07843]
- ADCY1 (101661014): adenylate cyclase type 1 [K08041; EC 4.6.1.1]
- ADCY2 (101645045): adenylate cyclase type 2 [K08042; EC 4.6.1.1]
- ADCY3 (101646509): adenylate cyclase type 3 [K08043; EC 4.6.1.1]
- ADCY4 (101644952): adenylate cyclase type 4 isoform X1 [K08044; EC 4.6.1.1]
- ADCY5 (101646822): adenylate cyclase type 5 [K08045; EC 4.6.1.1]
- ADCY6 (101650470): adenylate cyclase type 6 isoform X1 [K08046; EC 4.6.1.1]
- ADCY7 (101640587): LOW QUALITY PROTEIN: adenylate cyclase type 7 [K08047; EC 4.6.1.1]
- ADCY8 (101652236): adenylate cyclase type 8 isoform X1 [K08048; EC 4.6.1.1]
- ADCY9 (101662031): adenylate cyclase type 9 [K08049; EC 4.6.1.1]
- NR5A1 (101658759): steroidogenic factor 1 [K08560]
- CREB5 (101648034): cyclic AMP-responsive element-binding protein 5 isoform X2 [K09047]
- CREB3L1 (101639977): cyclic AMP-responsive element-binding protein 3-like protein 1 [K09048]
- CREB3 (101648900): cyclic AMP-responsive element-binding protein 3 isoform X1 [K09048]
- CREB3L2 (101653565): cyclic AMP-responsive element-binding protein 3-like protein 2 [K09048]
- CREB3L4 (101654039): cyclic AMP-responsive element-binding protein 3-like protein 4 isoform X3 [K09048]
- CREB3L3 (101654666): cyclic AMP-responsive element-binding protein 3-like protein 3 isoform X2 [K09048]
- ATF6B (101662802): cyclic AMP-dependent transcription factor ATF-6 beta isoform X2 [K09049]
- AHR (101639203): aryl hydrocarbon receptor [K09093]
- 101657555: LOW QUALITY PROTEIN: aryl hydrocarbon receptor-like [K09093]
- ARNT (101657179): aryl hydrocarbon receptor nuclear translocator isoform X1 [K09097]
- KMT2A (101655592): LOW QUALITY PROTEIN: histone-lysine N-methyltransferase 2A [K09186; EC 2.1.1.354]
- KMT2D (101652640): histone-lysine N-methyltransferase 2D [K09187; EC 2.1.1.354]
- PBX1 (101661942): pre-B-cell leukemia transcription factor 1 isoform X1 [K09355]
- E2F2 (101661819): transcription factor E2F2 [K09389]
- AGT (101653271): angiotensinogen [K09821]
- USP8 (101660260): ubiquitin carboxyl-terminal hydrolase 8 [K11839; EC 3.4.19.12]
- LDLR (101646129): low-density lipoprotein receptor [K12473]
- PDE11A (101645717): dual 3',5'-cyclic-AMP and -GMP phosphodiesterase 11A [K13298; EC 3.1.4.17, 3.1.4.35]
- SCARB1 (101651490): scavenger receptor class B member 1 isoform X1 [K13885]
- NCEH1 (101645303): neutral cholesterol ester hydrolase 1 isoform X1 [K14349; EC 3.1.1.-]
- RBBP5 (101645379): retinoblastoma-binding protein 5 [K14961]
- WDR5B (101641764): WD repeat-containing protein 5B [K14963]
- WDR5 (101655083): WD repeat-containing protein 5 [K14963]
- ASH2L (101647463): set1/Ash2 histone methyltransferase complex subunit ASH2 isoform X2 [K14964]
- ORAI1 (101641227): calcium release-activated calcium channel protein 1 [K16056]
- STAR (101647780): steroidogenic acute regulatory protein, mitochondrial [K16931]
- E2F1 (101660509): transcription factor E2F1 [K17454]
- AIPL1 (101643150): AH receptor-interacting protein [K17767]
- AIP (101653502): AH receptor-interacting protein [K17767]
- PDE8A (101650051): high affinity cAMP-specific and IBMX-insensitive 3',5'-cyclic phosphodiesterase 8A isoform X2 [K18437; EC 3.1.4.53]
- PDE8B (101650649): high affinity cAMP-specific and IBMX-insensitive 3',5'-cyclic phosphodiesterase 8B [K18437; EC 3.1.4.53]
- MRAP (101664473): melanocortin-2 receptor accessory protein [K22398]
- ARMC5 (101656376): armadillo repeat-containing protein 5 [K22499]

The pathway described above: Cushing syndrome - Echinops telfairi (small Madagascar hedgehog)
KEGG pathway etf04934
Class: Human Diseases > Endocrine and metabolic disease

Cushing syndrome (CS) is a rare disorder resulting from prolonged exposure to excess glucocorticoids via exogenous and endogenous sources. The typical clinical features of CS are related to hypercortisolism and include accumulation of central fat, moon facies, neuromuscular weakness, osteoporosis or bone fractures, metabolic complications, and mood changes. Traditionally, endogenous CS is classified as adrenocorticotropic hormone (ACTH)-dependent (about 80%) or ACTH- independent (about 20%). Among ACTH-dependent forms, pituitary corticotroph adenoma (Cushing's disease) is most common. Most pituitary tumors are sporadic, resulting from monoclonal expansion of a single mutated cell. Recently recurrent activating somatic driver mutations in the ubiquitin-specific protease 8 gene (USP8) were identified in almost half of corticotroph adenoma. Germline mutations in MEN1 (encoding menin), AIP (encoding aryl-hydrocarbon receptor-interacting protein), PRKAR1A (encoding cAMP-dependent protein kinase type I alpha regulatory subunit) and CDKN1B (encoding cyclin-dependent kinase inhibitor 1B; also known as p27 Kip1) have been identified in familial forms of pituitary adenomas. However, the frequency of familial pituitary adenomas is less than 5% in patients with pituitary adenomas. Among ACTH-independent CS, adrenal adenoma is most common. Rare adrenal causes of CS include primary bilateral macronodular adrenal hyperplasia (BMAH) or primary pigmented nodular adrenocortical disease (PPNAD).
